One subsystem of AGORA2 Corynebacterium coyleae UMB0147 16933 8 1 1, a genome-scale metabolic model of Corynebacterium coyleae UMB0147 16933 8 1 1, version 2.01: 3 reactions and 2 genes.

- ATP + D-glycerate → 3-Phospho-D-glycerate + ADP + H+ in the cytosol. ATP:(R)-Glycerate 3-Phosphotransferase Ec:2.7.1.31, encoded by CYJ45_RS05560.
- Isocitrate + NADP+ ⇌ oxalatosuccinate(3-) + H+ + NADPH in the cytosol. Isocitrate:NADP+ Oxidoreductase (Decarboxylating) Ec:1.1.1.42, encoded by CYJ45_RS04945.
- oxalatosuccinate(3-) + H+ → 2-Oxoglutarate + CO2 in the cytosol. Oxalosuccinate:NADP+ Oxidoreductase (Decarboxylating) Ec:1.1.1.42, encoded by CYJ45_RS04945.

Subsystem: Unassigned